# Amino acid metabolism > biosynthesis > aspartate family > aspartate-derived amino acids > lysine > hydroxy-tetrahydrodihydrodipicolinate synthase

Organism: Setaria viridis
Source: MapMan bin assignment (PLAZA 5.0)

Genes assigned to this bin (3):
- LOC117853025 (4-hydroxy-tetrahydrodipicolinate synthase, chloroplastic)
- LOC117863950 (4-hydroxy-tetrahydrodipicolinate synthase 2, chloroplastic)
- LOC117851672 (4-hydroxy-tetrahydrodipicolinate synthase 2, chloroplastic)

Identifier: 4.1.2.2.3.1
Parent bin: Amino acid metabolism > biosynthesis > aspartate family > aspartate-derived amino acids > lysine
